Organism: Micromonas pusilla CCMP1545
Source: MpusillaCyc enzyme list, placed on PMN pathways by enzyme name (computationally predicted pathway/genome database)

Reactions in order:
1. GDP-α-D-mannose => GDP-4-dehydro-α-D-rhamnose + H2O (EC 4.2.1.47)
   enzyme: GDP-mannose 4,6-dehydratase, encoded by MICPUC2.EUGENE.0000150309
2. GDP-4-dehydro-α-D-rhamnose => GDP-4-dehydro-6-deoxy-β-L-galactose (EC 5)
   enzyme: GDP-L-fucose synthase, encoded by MICPUC2.EUGENE.0000090157
3. GDP-4-dehydro-6-deoxy-β-L-galactose + NADPH + H+ => GDP-β-L-fucose + NADP+ (EC 1)
   enzyme: GDP-L-fucose synthase, encoded by MICPUC2.EUGENE.0000090157

Genes (2): MICPUC2.EUGENE.0000150309, MICPUC2.EUGENE.0000090157

This is the pathway GDP-L-fucose biosynthesis I (from GDP-D-mannose)

Identifier: PWY-66
Synonyms: GDP-L-fucose biosynthesis I (de novo synthesis)
Pathway class: GDP-sugar Biosynthesis
Linked pathways: GDP-α-D-mannose -> GDP-mannose biosynthesis; GDP-α-D-mannose -> GDP-mannose biosynthesis
Evidence in the reference record: experimental

Summary (from the reference record of this pathway):
General Information: L-Fucose is an important monosaccharide found in a diverse array of organisms. It is a carbohydrate component of bacterial lipopolysaccharides, mammalian and plant glycoproteins (such as the human antigenic glycoproteins or glycolipids of erythrocyte membranes) and various plant cell wall polysaccharides. It is found in xyloglucans and rhamnogalacturonans I and II. Fucosylation is performed by fucosyltransferases which require the activated form GDP-L-fucose (GDP-Fuc) as the donor substrate. The formation of UDP-Fuc occurs via two routes: a) a de novo synthesis route from GDP-D-mannose (this pathway), and b) a salvage pathway leading to the formation of UDP-Fuc from free L-fucose (GDP-L-fucose biosynthesis II (from L-fucose)). Key Notes on the Enzymes: The de novo synthesis of GDP-Fuc from GDP-D-mannose (GDP-Man) comprises three catalytic steps, a 4,6-dehydration, a 3,5-epimerization, and a 4-reduction. The first reaction step is catalyzed by GDP-D-mannose-4,6-dehydratase which involved the formation of the intermediate GDP-4-keto-6-deoxy-D-mannose. In Arabidopsis, the MUR1 encodes a protein which was shown to possess this catalytic activity. In Arabidopsis, E.coli and humans, the second and third reactions steps have been shown to be catalyzed by a single bifunctional polypeptide: GDP-4-keto-6-deoxymannose-3,5-epimerase-4-reductase [PMID 12881408, 9525924, 8910301]. The coexpression of Arabidopsis thaliana MUR1 and GER1 (encoding for GDP-4-keto-6-deoxymannose-3,5-epimerase-4-reductase) genes in yeast cells led to the production of GDP-Fuc from GDP-Man [PMID 12881408].
